Organism: Malus domestica
Source: MapMan bin assignment (PLAZA 5.0)

Genes assigned to this bin (1):
- MD03G1081800

MapMan bin: Protein homeostasis > protein quality control > smallHsp holdase chaperone activities > class-C-IV protein
Identifier: 19.1.8.4
Parent bin: Protein homeostasis > protein quality control > smallHsp holdase chaperone activities
